Pyridoxine 5'-phosphate biosynthesis in Novilysobacter ciconiae

Class: Cofactor biosynthesis. Proteins placed by automatic annotation (unreviewed entries).

Sub-pathway: pyridoxine 5'-phosphate from D-erythrose 4-phosphate
Step 3 of 5: phosphoserine transaminase (EC 2.6.1.52). Genes: serC (INQ41_08125, A0A7S6ZRN9)
  O-phospho-L-serine + 2-oxoglutarate = 3-phosphooxypyruvate + L-glutamate [RHEA:14329]
  4-(phosphooxy)-L-threonine + 2-oxoglutarate = (R)-3-hydroxy-2-oxo-4-phosphooxybutanoate + L-glutamate [RHEA:16573]
Step 4 of 5: 4-hydroxythreonine-4-phosphate dehydrogenase (EC 1.1.1.262). Genes: pdxA (INQ41_10675, A0A7S6ZRU8)
  4-(phosphooxy)-L-threonine + NAD(+) = 3-amino-2-oxopropyl phosphate + CO2 + NADH [RHEA:32275]
Step 5 of 5: pyridoxine 5'-phosphate synthase (EC 2.6.99.2). Genes: pdxJ (INQ41_00055, A0A7S6UFV6)
  3-amino-2-oxopropyl phosphate + 1-deoxy-D-xylulose 5-phosphate = pyridoxine 5'-phosphate + phosphate + 2 H2O + H(+) [RHEA:15265]
